Organism: Ceratophyllum demersum
Source: MapMan bin assignment (PLAZA 5.0)

Aldehyde decarbonylase component (1):
CDE01G0543

Aldehyde-generating component (3):
CDE02G0454, CDE07G0880, CDE04G2302

Electron supply module (12):
CDE11G1111, CDE04G0956, CDE10G1337, CDE10G0343, CDE07G0148, CDE02G2860, CDE08G1487, CDE04G2035, CDE09G0494, CDE07G2049, CDE04G2232, CDE02G2349

MapMan bin: Cell wall organisation > cutin and suberin > cuticular lipid formation > alkane-forming pathway > CER1-CER3 alkane-forming complex
Identifier: 21.9.1.7.1
Parent bin: Cell wall organisation > cutin and suberin > cuticular lipid formation > alkane-forming pathway
Child terms with annotated genes: Cell wall organisation > cutin and suberin > cuticular lipid formation > alkane-forming pathway > CER1-CER3 alkane-forming complex > aldehyde decarbonylase component CER1 (1); Cell wall organisation > cutin and suberin > cuticular lipid formation > alkane-forming pathway > CER1-CER3 alkane-forming complex > aldehyde-generating component CER3 (3); Cell wall organisation > cutin and suberin > cuticular lipid formation > alkane-forming pathway > CER1-CER3 alkane-forming complex > electron supply module (12)
